D-ribose degradation in Intestinimonas butyriciproducens

Class: Carbohydrate metabolism. Proteins placed by automatic annotation (unreviewed entries).

Sub-pathway: D-ribose 5-phosphate from beta-D-ribopyranose
Step 2 of 2: ribokinase (EC 2.7.1.15). Genes: rbsK (IB211_02409, A0A0S2W721)
  D-ribose + ATP = D-ribose 5-phosphate + ADP + H(+) [RHEA:13697]

Not placed at a step:
Member: deoxyribokinase (EC 2.7.1.229). Genes: deoK (IB211_00459, A0A0S2W0F3)
  2-deoxy-D-ribose + ATP = 2-deoxy-D-ribose 5-phosphate + ADP + H(+) [RHEA:30871]
